MapMan bin: Protein translocation > chloroplast > inner envelope Sec2 post-import insertion system
Species: Oryza sativa ssp. indica
Database: MapMan bin assignment (PLAZA 5.0)
Identifier: 23.1.4
Parent bin: Protein translocation > chloroplast
Child terms with annotated genes: Protein translocation > chloroplast > inner envelope Sec2 post-import insertion system > component SecA2 (1); Protein translocation > chloroplast > inner envelope Sec2 post-import insertion system > component SecY2 (1); Protein translocation > chloroplast > inner envelope Sec2 post-import insertion system > component SecE2 (1)

Protein translocation > chloroplast > inner envelope Sec2 post-import insertion system > component SecA2 (1):
- OsR498G1119553300.01

Protein translocation > chloroplast > inner envelope Sec2 post-import insertion system > component SecY2 (1):
OsR498G0510790200.01

Protein translocation > chloroplast > inner envelope Sec2 post-import insertion system > component SecE2 (1):
OsR498G0917582300.01
